Organism: Pseudomonas syringae pv. pisi str. 1704B. Proteins placed by automatic annotation (unreviewed entries).

Member: lipid IVA 3-deoxy-D-manno-octulosonic acid transferase (EC 2.4.99.12). Genes: PSYPI_24719 (F3GE48)
  lipid IVA (E. coli) + CMP-3-deoxy-beta-D-manno-octulosonate = alpha-Kdo-(2->6)-lipid IVA (E. coli) + CMP + H(+) [RHEA:28066]
Other members. Genes: PSYPI_24744 (F3GE53), PSYPI_24829 (F3GE67)

Pathway: LPS core biosynthesis (bacterial outer membrane biogenesis) in Pseudomonas syringae pv. pisi str. 1704B.
